Organism: Parabacteroides distasonis ATCC 8503. Proteins placed by automatic annotation (unreviewed entries).

Sub-pathway: (S)-malate from fumarate
Step 1 of 1: fumarate hydratase (EC 4.2.1.2). Genes: fumC (BDI_1650, A6LCI8)
  (S)-malate = fumarate + H2O [RHEA:12460]

Sub-pathway: isocitrate from oxaloacetate
Step 1 of 2: citrate synthase (unknown stereospecificity) (EC 2.3.3.16); citrate (Si)-synthase (EC 2.3.3.1). Genes: BDI_1076 (A6LAX8)
  oxaloacetate + acetyl-CoA + H2O = citrate + CoA + H(+) [RHEA:16845]
Step 2 of 2: aconitate hydratase (EC 4.2.1.3). Genes: BDI_1074 (A6LAX6)
  citrate = D-threo-isocitrate [RHEA:10336]

Pathway: tricarboxylic acid cycle (carbohydrate metabolism) in Parabacteroides distasonis ATCC 8503.
